Organism: Alteromonas portus. Proteins placed by automatic annotation (unreviewed entries).

Sub-pathway: isopentenyl diphosphate from 1-deoxy-D-xylulose 5-phosphate
Step 1 of 6: 1-deoxy-D-xylulose-5-phosphate reductoisomerase (EC 1.1.1.267). Genes: dxr (E5672_01920, A0A4U0ZLY7)
  2-C-methyl-D-erythritol 4-phosphate + NADP(+) = 1-deoxy-D-xylulose 5-phosphate + NADPH + H(+) [RHEA:13717]
Step 2 of 6: 2-C-methyl-D-erythritol 4-phosphate cytidylyltransferase (EC 2.7.7.60). Genes: ispD (E5672_00120, A0A4U0ZI46)
  2-C-methyl-D-erythritol 4-phosphate + CTP + H(+) = 4-CDP-2-C-methyl-D-erythritol + diphosphate [RHEA:13429]
Step 3 of 6: 4-(cytidine 5'-diphospho)-2-C-methyl-D-erythritol kinase (EC 2.7.1.148). Genes: ispE (E5672_04550, A0A4U0ZLH5)
  4-CDP-2-C-methyl-D-erythritol + ATP = 4-CDP-2-C-methyl-D-erythritol 2-phosphate + ADP + H(+) [RHEA:18437]
Step 4 of 6: 2-C-methyl-D-erythritol 2,4-cyclodiphosphate synthase (EC 4.6.1.12). Genes: ispF (E5672_00115, A0A4V5NNN2)
  4-CDP-2-C-methyl-D-erythritol 2-phosphate = 2-C-methyl-D-erythritol 2,4-cyclic diphosphate + CMP [RHEA:23864]
Step 5 of 6: (E)-4-hydroxy-3-methylbut-2-enyl-diphosphate synthase (flavodoxin) (EC 1.17.7.3). Genes: ispG (E5672_11080, A0A4U0ZKG3)
  (2E)-4-hydroxy-3-methylbut-2-enyl diphosphate + oxidized [flavodoxin] + H2O + 2 H(+) = 2-C-methyl-D-erythritol 2,4-cyclic diphosphate + reduced [flavodoxin] [RHEA:43604]
Step 6 of 6: 4-hydroxy-3-methylbut-2-enyl diphosphate reductase (EC 1.17.7.4). Genes: ispH (E5672_11315, A0A4U0ZEB2)
  isopentenyl diphosphate + 2 oxidized [2Fe-2S]-[ferredoxin] + H2O = (2E)-4-hydroxy-3-methylbut-2-enyl diphosphate + 2 reduced [2Fe-2S]-[ferredoxin] + 2 H(+) [RHEA:24488]
  dimethylallyl diphosphate + 2 oxidized [2Fe-2S]-[ferredoxin] + H2O = (2E)-4-hydroxy-3-methylbut-2-enyl diphosphate + 2 reduced [2Fe-2S]-[ferredoxin] + 2 H(+) [RHEA:24825]

Pathway: isopentenyl diphosphate biosynthesis via DXP pathway (isoprenoid biosynthesis) in Alteromonas portus.
